UDP-D-glucuronate, UDP-D-xylose and UDP-D-apiose biosynthesis in Vitis vinifera

Organism: Vitis vinifera. PlantSEED functional roles with their genes and reactions; genes were assigned by protein similarity to curated Arabidopsis enzymes.

UDP-glucose dehydrogenase (EC 1.1.1.22)
  genes: GSVIVT01007910001, GSVIVT01012198001, GSVIVT01011507001
  H2O + 2 NAD + UDP-glucose <=> 2 NADH + 3 H+ + UDPglucuronate
UDP-glucuronate decarboxylase (EC 4.1.1.35)
  genes: GSVIVT01036152001, GSVIVT01015684001, GSVIVT01031418001, GSVIVT01035142001, GSVIVT01016574001, GSVIVT01025003001, GSVIVT01025596001, GSVIVT01025597001, GSVIVT01028014001
  H+ + UDPglucuronate => CO2 + UDP-xylose
UDP-sugar pyrophosphorylase (EC 2.7.7.64)
  genes: GSVIVT01008799001, GSVIVT01012124001
  UTP + H+ + beta-L-Arabinose 1-phosphate <=> PPi + UDP-L-ARABINOSE
  PPi + UDPgalacturonate <=> UTP + H+ + D-Galacturonate 1-phosphate
  UTP + H+ + 1-Phospho-alpha-D-glucuronate <=> PPi + UDPglucuronate
UDP-D-apiose synthase (EC 4.1.1.-)
  genes: GSVIVT01036152001, GSVIVT01015684001, GSVIVT01031418001
  H+ + UDPglucuronate <=> CO2 + UDP-apiose
Inositol oxygenase (EC 1.13.99.1)
  genes: GSVIVT01015266001, GSVIVT01016931001, GSVIVT01016929001
  O2 + L-Inositol => H2O + H+ + beta-D-Glucuronic acid
Glucuronokinase (EC 2.7.1.43)
  genes: GSVIVT01032385001
  ATP + beta-D-Glucuronic acid <=> ADP + H+ + 1-Phospho-alpha-D-glucuronate

Class: Carbohydrates

MetaCyc pathways covered: UDP-α-D-xylose biosynthesis; UDP-α-D-glucuronate biosynthesis (from myo-inositol); UDP-D-apiose biosynthesis (from UDP-D-glucuronate)